Glutathione metabolism in Pseudoroseicyclus tamaricis

Class: Sulfur metabolism. Proteins placed by automatic annotation (unreviewed entries).

Member: glutathione gamma-glutamate hydrolase (EC 3.4.19.13); gamma-glutamyltransferase (EC 2.3.2.2). Genes: ggt (GZA08_04530, A0A6B2JVL1)
  an S-substituted glutathione + H2O = an S-substituted L-cysteinylglycine + L-glutamate [RHEA:59468]
  an N-terminal (5-L-glutamyl)-[peptide] + an alpha-amino acid = 5-L-glutamyl amino acid + an N-terminal L-alpha-aminoacyl-[peptide] [RHEA:23904]
  glutathione + H2O = L-cysteinylglycine + L-glutamate [RHEA:28807]
